Organism: Bacteroides finegoldii DSM 17565
Category: Metabolite Pathway / Metabolic
Propagated by homology from SMP0001036

Description:
Fatty acid oxidation is also known as beta-oxidation. Fatty acids are an important energy source because they are anhydrous and can be reduced. Fatty acids are good sources of energy as they yield more energy than carbohydrates. The fatty acid oxidation pathway degrades fatty acids into acetyl-CoA under anaerobic and aerobic conditions. Enzymes of this pathway can process short and long chain fatty acids. The first step in the pathway is the conversion of acyl-CoA to enoyl-CoA. The pathway continues in a cycle, each turn removing two carbon atoms from the input acyl-CoA to produce acetyl-CoA. Each turn also produces NADH.

Reactions among these elements:
1. Lauroyl-CoA + Hydrogen Ion + an oxidized electron-transfer flavoprotein  => (2E)-Dodecenoyl-CoA + Reduced electron-transfer flavoprotein

Proteins:
3-oxoacyl-[acyl-carrier-protein] synthase 2

Genes in the diagram:
menB, BACFIN_07784, fabF, BACFIN_05596

Compounds and other labels in the diagram:
(2E)-Dodecenoyl-CoA; 3-Hydroxydodecanoyl-CoA; 3-Oxododecanoyl-CoA; Acetyl-CoA; Adenosine monophosphate; Adenosine triphosphate; an oxidized electron-transfer flavoprotein ; Coenzyme A; Decanoyl-CoA; Dodecanoic acid; Fatty acid; Hydrogen Ion; Lauroyl-CoA; NAD; NADH; Reduced electron-transfer flavoprotein; Water

Pathway: Fatty Acid Oxidation (Laurate) (SMP0377246, PW383327)